L-threonine biosynthesis in Linderina pennispora

Class: Amino-acid biosynthesis. Proteins placed by automatic annotation (unreviewed entries).

Sub-pathway: L-threonine from L-aspartate
Step 2 of 5: aspartate-semialdehyde dehydrogenase (EC 1.2.1.11). Genes: DL89DRAFT_82915 (A0A1Y1WH21)
  L-aspartate 4-semialdehyde + phosphate + NADP(+) = 4-phospho-L-aspartate + NADPH + H(+) [RHEA:24284]
Step 3 of 5: homoserine dehydrogenase (EC 1.1.1.3). Genes: DL89DRAFT_295162 (A0A1Y1W0G6)
  L-homoserine + NADP(+) = L-aspartate 4-semialdehyde + NADPH + H(+) [RHEA:15761]
Step 4 of 5: homoserine kinase (EC 2.7.1.39). Genes: DL89DRAFT_268834 (A0A1Y1W427)
  L-homoserine + ATP = O-phospho-L-homoserine + ADP + H(+) [RHEA:13985]

Not placed at a step:
Other members. Genes: DL89DRAFT_154449 (A0A1Y1WAH3)
